Protein neddylation in Rhizopus azygosporus

Class: Protein modification. Proteins placed by automatic annotation (unreviewed entries).

Other members. Genes: CU097_001693 (A0A367JF87), NAE1 (CU097_011297, A0A367JVH0)
